EMBL GEMs Loktanella pyoseonensis DSM 21424: Cell Envelope Biosynthesis
Organism: Loktanella pyoseonensis DSM 21424
114 reactions and 45 genes.
The model file names no subsystems; reactions are grouped by the subsystem or pathway that their identifiers have in BiGG, VMH, KEGG or MetaCyc, so a group may be only a fragment of its pathway.

1. 3-oxoacyl-[acyl-carrier-protein] reductase (n-C4:0), EC 1.1.1.100
   Acetoacetyl-ACP + H+ + NADPH <-> (3R)-3-Hydroxyacyl-[acyl-carrier protein] + NADP+  (cytosol)
   Genes: WP_090110046.1 or WP_090110058.1 or WP_090113739.1 or WP_090115315.1

2. 3-hydroxyacyl-[acyl-carrier-protein] dehydratase (n-C4:0), EC 4.2.1.58
   (3R)-3-Hydroxyacyl-[acyl-carrier protein] -> But-2-enoyl-[acyl-carrier protein] + H2O  (cytosol)
   Genes: WP_090109532.1 or WP_090112893.1

3. Enoyl-[acyl-carrier-protein] reductase (NADH) (n-C4:0), EC 2.3.1.-
   But-2-enoyl-[acyl-carrier protein] + H+ + NADH -> Butyryl-ACP (n-C4:0ACP) + NAD+  (cytosol)
   Genes: WP_090112889.1 or WP_090113250.1 or WP_090114399.1

4. 3-oxoacyl-[acyl-carrier-protein] synthase (n-C6:0), EC 2.3.1.86
   Butyryl-ACP (n-C4:0ACP) + H+ + Malonyl-[acyl-carrier protein] -> 3-Oxohexanoyl-[acyl-carrier protein] + Acyl carrier protein + CO2  (cytosol)
   Genes: WP_090109321.1 or WP_090109927.1 or WP_090110039.1 or WP_090112891.1

5. 3-oxoacyl-[acyl-carrier-protein] reductase (n-C6:0), EC 2.3.1.86
   3-Oxohexanoyl-[acyl-carrier protein] + H+ + NADPH <-> (R)-3-Hydroxyhexanoyl-[acyl-carrier protein] + NADP+  (cytosol)
   Genes: WP_090110046.1 or WP_090110058.1 or WP_090113739.1 or WP_090115315.1

6. 3-hydroxyacyl-[acyl-carrier-protein] dehydratase (n-C6:0), EC 4.2.1.59
   (R)-3-Hydroxyhexanoyl-[acyl-carrier protein] -> H2O + Trans-Hex-2-enoyl-[acyl-carrier protein]  (cytosol)
   Genes: WP_090109532.1 or WP_090112893.1

7. Enoyl-[acyl-carrier-protein] reductase (NADH) (n-C6:0), EC 2.3.1.-
   H+ + NADH + Trans-Hex-2-enoyl-[acyl-carrier protein] -> Hexanoyl-ACP (n-C6:0ACP) + NAD+  (cytosol)
   Genes: WP_090112889.1 or WP_090113250.1 or WP_090114399.1

8. 3-oxoacyl-[acyl-carrier-protein] synthase (n-C8:0), EC 2.3.1.86
   H+ + Hexanoyl-ACP (n-C6:0ACP) + Malonyl-[acyl-carrier protein] -> 3-Oxooctanoyl-[acyl-carrier protein] + Acyl carrier protein + CO2  (cytosol)
   Genes: WP_090109321.1 or WP_090109927.1 or WP_090110039.1 or WP_090112891.1

9. 3-oxoacyl-[acyl-carrier-protein] reductase (n-C8:0), EC 2.3.1.86
   3-Oxooctanoyl-[acyl-carrier protein] + H+ + NADPH <-> (R)-3-Hydroxyoctanoyl-[acyl-carrier protein] + NADP+  (cytosol)
   Genes: WP_090110046.1 or WP_090110058.1 or WP_090113739.1 or WP_090115315.1

10. 3-hydroxyacyl-[acyl-carrier-protein] dehydratase (n-C8:0), EC 4.2.1.59
   (R)-3-Hydroxyoctanoyl-[acyl-carrier protein] -> H2O + Trans-Oct-2-enoyl-[acyl-carrier protein]  (cytosol)
   Genes: WP_090109532.1 or WP_090112893.1

11. Enoyl-[acyl-carrier-protein] reductase (NADH) (n-C8:0), EC 2.3.1.-
   H+ + NADH + Trans-Oct-2-enoyl-[acyl-carrier protein] -> NAD+ + Octanoyl-ACP (n-C8:0ACP)  (cytosol)
   Genes: WP_090112889.1 or WP_090113250.1 or WP_090114399.1

12. 3-oxoacyl-[acyl-carrier-protein] synthase (n-C10:0), EC 2.3.1.86
   H+ + Malonyl-[acyl-carrier protein] + Octanoyl-ACP (n-C8:0ACP) -> 3-Oxodecanoyl-[acyl-carrier protein] + Acyl carrier protein + CO2  (cytosol)
   Genes: WP_090109321.1 or WP_090109927.1 or WP_090110039.1 or WP_090112891.1

13. 3-oxoacyl-[acyl-carrier-protein] reductase (n-C10:0), EC 2.3.1.86
   3-Oxodecanoyl-[acyl-carrier protein] + H+ + NADPH <-> (R)-3-Hydroxydecanoyl-[acyl-carrier protein] + NADP+  (cytosol)
   Genes: WP_090110046.1 or WP_090110058.1 or WP_090113739.1 or WP_090115315.1

14. 3-hydroxyacyl-[acyl-carrier-protein] dehydratase (n-C10:0), EC 4.2.1.59
   (R)-3-Hydroxydecanoyl-[acyl-carrier protein] -> H2O + Trans-Dec-2-enoyl-[acyl-carrier protein]  (cytosol)
   Genes: WP_090109532.1 or WP_090112893.1

15. Enoyl-[acyl-carrier-protein] reductase (NADH) (n-C10:0), EC 2.3.1.-
   H+ + NADH + Trans-Dec-2-enoyl-[acyl-carrier protein] -> Decanoyl-ACP (n-C10:0ACP) + NAD+  (cytosol)
   Genes: WP_090112889.1 or WP_090113250.1 or WP_090114399.1

16. 3-oxoacyl-[acyl-carrier-protein] synthase (n-C12:0), EC 2.3.1.86
   Decanoyl-ACP (n-C10:0ACP) + H+ + Malonyl-[acyl-carrier protein] -> 3-Oxododecanoyl-[acyl-carrier protein] + Acyl carrier protein + CO2  (cytosol)
   Genes: WP_090109321.1 or WP_090109927.1 or WP_090110039.1 or WP_090112891.1

17. 3-oxoacyl-[acyl-carrier-protein] reductase (n-C12:0), EC 2.3.1.86
   3-Oxododecanoyl-[acyl-carrier protein] + H+ + NADPH <-> (R)-3-Hydroxydodecanoyl-[acyl-carrier protein] + NADP+  (cytosol)
   Genes: WP_090110046.1 or WP_090110058.1 or WP_090113739.1 or WP_090115315.1

18. 3-hydroxyacyl-[acyl-carrier-protein] dehydratase (n-C12:0), EC 4.2.1.59
   (R)-3-Hydroxydodecanoyl-[acyl-carrier protein] -> H2O + Trans-Dodec-2-enoyl-[acyl-carrier protein]  (cytosol)
   Genes: WP_090109532.1 or WP_090112893.1

19. Enoyl-[acyl-carrier-protein] reductase (NADH) (n-C12:0), EC 2.3.1.-
   H+ + NADH + Trans-Dodec-2-enoyl-[acyl-carrier protein] -> Dodecanoyl-ACP (n-C12:0ACP) + NAD+  (cytosol)
   Genes: WP_090112889.1 or WP_090113250.1 or WP_090114399.1

20. 3-oxoacyl-[acyl-carrier-protein] synthase (n-C14:0), EC 2.3.1.86
   Dodecanoyl-ACP (n-C12:0ACP) + H+ + Malonyl-[acyl-carrier protein] -> 3-Oxotetradecanoyl-[acyl-carrier protein] + Acyl carrier protein + CO2  (cytosol)
   Genes: WP_090109321.1 or WP_090109927.1 or WP_090110039.1 or WP_090112891.1

21. 3-oxoacyl-[acyl-carrier-protein] reductase (n-C14:0), EC 2.3.1.86
   3-Oxotetradecanoyl-[acyl-carrier protein] + H+ + NADPH <-> (R)-3-Hydroxytetradecanoyl-[acyl-carrier protein] + NADP+  (cytosol)
   Genes: WP_090110046.1 or WP_090110058.1 or WP_090113739.1 or WP_090115315.1

22. 3-hydroxyacyl-[acyl-carrier-protein] dehydratase (n-C14:0), EC 4.2.1.59
   (R)-3-Hydroxytetradecanoyl-[acyl-carrier protein] -> H2O + Trans-Tetradec-2-enoyl-[acyl-carrier protein]  (cytosol)
   Genes: WP_090109532.1 or WP_090112893.1

23. Enoyl-[acyl-carrier-protein] reductase (NADH) (n-C14:0), EC 2.3.1.-
   H+ + NADH + Trans-Tetradec-2-enoyl-[acyl-carrier protein] -> Myristoyl-ACP (n-C14:0ACP) + NAD+  (cytosol)
   Genes: WP_090112889.1 or WP_090113250.1 or WP_090114399.1

24. 3-oxoacyl-[acyl-carrier-protein] synthase (n-C16:0), EC 2.3.1.86
   H+ + Malonyl-[acyl-carrier protein] + Myristoyl-ACP (n-C14:0ACP) -> 3-Oxohexadecanoyl-[acyl-carrier protein] + Acyl carrier protein + CO2  (cytosol)
   Genes: WP_090109321.1 or WP_090109927.1 or WP_090110039.1 or WP_090112891.1

25. 3-oxoacyl-[acyl-carrier-protein] reductase (n-C16:0), EC 2.3.1.86
   3-Oxohexadecanoyl-[acyl-carrier protein] + H+ + NADPH <-> R-3-hydroxypalmitoyl-[acyl-carrier protein] + NADP+  (cytosol)
   Genes: WP_090110046.1 or WP_090110058.1 or WP_090113739.1 or WP_090115315.1

26. 3-hydroxyacyl-[acyl-carrier-protein] dehydratase (n-C16:0), EC 4.2.1.59
   R-3-hydroxypalmitoyl-[acyl-carrier protein] -> H2O + Trans-Hexadec-2-enoyl-[acyl-carrier protein]  (cytosol)
   Genes: WP_090109532.1 or WP_090112893.1

27. Enoyl-[acyl-carrier-protein] reductase (NADH) (n-C16:0), EC 1.3.1.9
   H+ + NADH + Trans-Hexadec-2-enoyl-[acyl-carrier protein] -> NAD+ + Palmitoyl-ACP (n-C16:0ACP)  (cytosol)
   Genes: WP_090112889.1 or WP_090113250.1 or WP_090114399.1

28. 3-oxoacyl-[acyl-carrier-protein] synthase (n-C18:0), EC 2.3.1.41
   H+ + Malonyl-[acyl-carrier protein] + Palmitoyl-ACP (n-C16:0ACP) -> 3-Oxooctadecanoyl-[acyl-carrier protein] + Acyl carrier protein + CO2  (cytosol)
   Genes: WP_090109321.1 or WP_090109927.1 or WP_090110039.1 or WP_090112891.1

29. 3-oxoacyl-[acyl-carrier-protein] reductase (n-C18:0), EC 1.1.1.100
   3-Oxooctadecanoyl-[acyl-carrier protein] + H+ + NADPH <-> (R)-3-Hydroxyoctadecanoyl-[acyl-carrier protein] + NADP+  (cytosol)
   Genes: WP_090110046.1 or WP_090110058.1 or WP_090113739.1 or WP_090115315.1

30. 3-hydroxyacyl-[acyl-carrier-protein] dehydratase (n-C18:0), EC 4.2.1.61
   (R)-3-Hydroxyoctadecanoyl-[acyl-carrier protein] -> H2O + Trans-octadec-2-enoyl-[acyl-carrier protein]  (cytosol)
   Genes: WP_090109532.1 or WP_090112893.1

31. Enoyl-[acyl-carrier-protein] reductase (NADH) (n-C18:0), EC 1.3.1.9
   H+ + NADH + Trans-octadec-2-enoyl-[acyl-carrier protein] -> NAD+ + Octadecanoyl-ACP (n-C18:0ACP)  (cytosol)
   Genes: WP_090112889.1 or WP_090113250.1 or WP_090114399.1

32. Enoyl-[acyl-carrier-protein] reductase (NADPH) (n-C18:0), EC 1.3.1.10
   H+ + NADPH + Trans-octadec-2-enoyl-[acyl-carrier protein] -> NADP+ + Octadecanoyl-ACP (n-C18:0ACP)  (cytosol)
   Genes: WP_090112889.1 or WP_090113250.1

33. Acyl-[acyl-carrier-protein] synthetase (n-C14:0), EC 6.2.1.20
   Acyl carrier protein + ATP + Tetradecanoate (n-C14:0) -> AMP + Myristoyl-ACP (n-C14:0ACP) + Diphosphate  (cytosol)
   Genes: WP_090109408.1

34. Acyl-[acyl-carrier-protein] synthetase  (n-C14:1), EC 6.2.1.20
   Acyl carrier protein + ATP + Tetradecenoate (n-C14:1) -> AMP + Diphosphate + Cis-tetradec-7-enoyl-[acyl-carrier protein] (n-C14:1)  (cytosol)
   Genes: WP_090109408.1

35. 3-oxoacyl-[acyl-carrier-protein] synthase (n-C16:1), EC 2.3.1.41
   H+ + Malonyl-[acyl-carrier protein] + Cis-tetradec-7-enoyl-[acyl-carrier protein] (n-C14:1) -> 3-oxo-cis-palm-9-eoyl-[acyl-carrier protein] + Acyl carrier protein + CO2  (cytosol)
   Genes: WP_090109321.1 or WP_090109927.1 or WP_090110039.1 or WP_090112891.1

36. 3-oxoacyl-[acyl-carrier-protein] reductase (n-C16:1), EC 1.1.1.100
   3-oxo-cis-palm-9-eoyl-[acyl-carrier protein] + H+ + NADPH -> (R)-3-hydroxy-cis-palm-9-eoyl-[acyl-carrier protein] + NADP+  (cytosol)
   Genes: WP_090110046.1 or WP_090110058.1 or WP_090113739.1 or WP_090115315.1

37. 3-hydroxyacyl-[acyl-carrier-protein] dehydratase (n-C16:1), EC 4.2.1.61
   (R)-3-hydroxy-cis-palm-9-eoyl-[acyl-carrier protein] -> H2O + Trans-3-cis-9-palmitoleoyl-[acyl-carrier protein]  (cytosol)
   Genes: WP_090109532.1 or WP_090112893.1

38. Enoyl-[acyl-carrier-protein] reductase (NADH) (n-C16:1), EC 1.3.1.9
   H+ + NADH + Trans-3-cis-9-palmitoleoyl-[acyl-carrier protein] -> Cis-hexadec-9-enoyl-[acyl-carrier protein] (n-C16:1) + NAD+  (cytosol)
   Genes: WP_090112889.1 or WP_090113250.1 or WP_090114399.1

39. 3-oxoacyl-[acyl-carrier-protein] synthase (n-C18:1), EC 2.3.1.179
   H+ + Cis-hexadec-9-enoyl-[acyl-carrier protein] (n-C16:1) + Malonyl-[acyl-carrier protein] -> 3-oxo-cis-vacc-11-enoyl-[acyl-carrier protein] + Acyl carrier protein + CO2  (cytosol)
   Genes: WP_090109321.1 or WP_090109927.1 or WP_090110039.1 or WP_090112891.1

40. 3-oxoacyl-[acyl-carrier-protein] reductase (n-C18:1), EC 1.1.1.100
   3-oxo-cis-vacc-11-enoyl-[acyl-carrier protein] + H+ + NADPH -> (R)-3-hydroxy-cis-vacc-11-enoyl-[acyl-carrier protein] + NADP+  (cytosol)
   Genes: WP_090110046.1 or WP_090110058.1 or WP_090113739.1 or WP_090115315.1

41. 3-hydroxyacyl-[acyl-carrier-protein] dehydratase (n-C18:1), EC 4.2.1.61
   (R)-3-hydroxy-cis-vacc-11-enoyl-[acyl-carrier protein] -> H2O + Trans-3-cis-11-vacceoyl-[acyl-carrier protein]  (cytosol)
   Genes: WP_090109532.1 or WP_090112893.1

42. Enoyl-[acyl-carrier-protein] reductase (NADH) (n-C18:1), EC 1.3.1.9
   H+ + NADH + Trans-3-cis-11-vacceoyl-[acyl-carrier protein] -> NAD+ + Cis-octadec-11-enoyl-[acyl-carrier protein] (n-C18:1)  (cytosol)
   Genes: WP_090112889.1 or WP_090113250.1 or WP_090114399.1

43. Enoyl-[acyl-carrier-protein] reductase (NADPH) (n-C18:1), EC 1.3.1.10
   H+ + NADPH + Trans-3-cis-11-vacceoyl-[acyl-carrier protein] -> NADP+ + Cis-octadec-11-enoyl-[acyl-carrier protein] (n-C18:1)  (cytosol)
   Genes: WP_090112889.1 or WP_090113250.1

44. Acyl-[acyl-carrier-protein] synthetase  (n-C16:0), EC 6.2.1.20
   Acyl carrier protein + ATP + Hexadecanoate (n-C16:0) -> AMP + Palmitoyl-ACP (n-C16:0ACP) + Diphosphate  (cytosol)
   Genes: WP_090109408.1

45. Acyl-[acyl-carrier-protein] synthetase  (n-C16:1)
   Acyl carrier protein + ATP + Hexadecenoate (n-C16:1) -> AMP + Cis-hexadec-9-enoyl-[acyl-carrier protein] (n-C16:1) + Diphosphate  (cytosol)
   Genes: WP_090109408.1

46. Acyl-[acyl-carrier-protein] synthetase  (n-C18:1)
   Acyl carrier protein + ATP + Octadecenoate (n-C18:1) -> AMP + Cis-octadec-11-enoyl-[acyl-carrier protein] (n-C18:1) + Diphosphate  (cytosol)
   Genes: WP_090109408.1

47. Acyl-[acyl-carrier-protein] synthetase  (n-C18:0), EC 6.2.1.20
   Acyl carrier protein + ATP + Octadecanoate (n-C18:0) -> AMP + Octadecanoyl-ACP (n-C18:0ACP) + Diphosphate  (cytosol)
   Genes: WP_090109408.1

48. Acyl-[acyl-carrier-protein] synthetase  (n-C12:0), EC 6.2.1.
   Acyl carrier protein + ATP + Dodecanoate (n-C12:0) -> AMP + Dodecanoyl-ACP (n-C12:0ACP) + Diphosphate  (cytosol)
   Genes: WP_090109408.1

49. Acyl-[acyl-carrier-protein] synthetase  (n-C10:0), EC 6.2.1.20
   Acyl carrier protein + ATP + Decanoate (n-C10:0) -> AMP + Decanoyl-ACP (n-C10:0ACP) + Diphosphate  (cytosol)
   Genes: WP_090109408.1

50. Acyl-[acyl-carrier-protein] synthetase  (n-C8:0), EC 6.2.1.
   Acyl carrier protein + ATP + Octanoate (n-C8:0) -> AMP + Octanoyl-ACP (n-C8:0ACP) + Diphosphate  (cytosol)
   Genes: WP_090109408.1

51. Fatty-acyl-ACP hydrolase, EC 3.1.2.21
   H2O + Octanoyl-ACP (n-C8:0ACP) -> Acyl carrier protein + H+ + Octanoate (n-C8:0)  (cytosol)

52. Enoyl-[acyl-carrier-protein] reductase (NADPH) (n-C16:1), EC 1.3.1.10
   H+ + NADPH + Trans-3-cis-9-palmitoleoyl-[acyl-carrier protein] -> Cis-hexadec-9-enoyl-[acyl-carrier protein] (n-C16:1) + NADP+  (cytosol)
   Genes: WP_090112889.1 or WP_090113250.1

53. Enoyl-[acyl-carrier-protein] reductase (NADPH) (n-C16:0), EC 1.3.1.10
   H+ + NADPH + Trans-Hexadec-2-enoyl-[acyl-carrier protein] -> NADP+ + Palmitoyl-ACP (n-C16:0ACP)  (cytosol)
   Genes: WP_090112889.1 or WP_090113250.1

54. Enoyl-[acyl-carrier-protein] reductase (NADPH) (n-C14:0), EC 2.3.1.86
   H+ + NADPH + Trans-Tetradec-2-enoyl-[acyl-carrier protein] -> Myristoyl-ACP (n-C14:0ACP) + NADP+  (cytosol)
   Genes: WP_090112889.1 or WP_090113250.1

55. Enoyl-[acyl-carrier-protein] reductase (NADPH) (n-C12:0), EC 2.3.1.86
   H+ + NADPH + Trans-Dodec-2-enoyl-[acyl-carrier protein] -> Dodecanoyl-ACP (n-C12:0ACP) + NADP+  (cytosol)
   Genes: WP_090112889.1 or WP_090113250.1

56. Enoyl-[acyl-carrier-protein] reductase (NADPH) (n-C10:0), EC 2.3.1.86
   H+ + NADPH + Trans-Dec-2-enoyl-[acyl-carrier protein] -> Decanoyl-ACP (n-C10:0ACP) + NADP+  (cytosol)
   Genes: WP_090112889.1 or WP_090113250.1

57. Trans-2-decenoyl-ACP isomerase
   Trans-Dec-2-enoyl-[acyl-carrier protein] <-> Cis-dec-3-enoyl-[acyl-carrier protein] (n-C10:1)  (cytosol)
   Genes: WP_090109532.1 or WP_090112893.1

58. 3-oxoacyl-[acyl-carrier-protein] synthase (n-C12:1), EC 2.3.1.41
   Cis-dec-3-enoyl-[acyl-carrier protein] (n-C10:1) + H+ + Malonyl-[acyl-carrier protein] -> 3-oxo-cis-dodec-5-enoyl-[acyl-carrier protein] + Acyl carrier protein + CO2  (cytosol)
   Genes: WP_090109321.1 or WP_090109927.1 or WP_090110039.1 or WP_090112891.1

59. 3-oxoacyl-[acyl-carrier-protein] reductase (n-C12:1), EC 1.1.1.100
   3-oxo-cis-dodec-5-enoyl-[acyl-carrier protein] + H+ + NADPH -> (R)-3-hydroxy-cis-dodec-5-enoyl-[acyl-carrier protein] + NADP+  (cytosol)
   Genes: WP_090110046.1 or WP_090110058.1 or WP_090113739.1 or WP_090115315.1

60. 3-hydroxyacyl-[acyl-carrier-protein] dehydratase (n-C12:1), EC 4.2.1.61
   (R)-3-hydroxy-cis-dodec-5-enoyl-[acyl-carrier protein] -> H2O + Trans-3-cis-5-dodecenoyl-[acyl-carrier protein]  (cytosol)
   Genes: WP_090109532.1 or WP_090112893.1

61. Enoyl-[acyl-carrier-protein] reductase (NADH) (n-C12:1), EC 1.3.1.9
   H+ + NADH + Trans-3-cis-5-dodecenoyl-[acyl-carrier protein] -> Cis-dodec-5-enoyl-[acyl-carrier protein] (n-C12:1) + NAD+  (cytosol)
   Genes: WP_090112889.1 or WP_090113250.1 or WP_090114399.1

62. 3-oxoacyl-[acyl-carrier-protein] synthase (n-C14:1), EC 2.3.1.41
   Cis-dodec-5-enoyl-[acyl-carrier protein] (n-C12:1) + H+ + Malonyl-[acyl-carrier protein] -> 3-oxo-cis-myristol-7-eoyl-[acyl-carrier protein] + Acyl carrier protein + CO2  (cytosol)
   Genes: WP_090109321.1 or WP_090109927.1 or WP_090110039.1 or WP_090112891.1

63. 3-oxoacyl-[acyl-carrier-protein] reductase (n-C14:1), EC 1.1.1.100
   3-oxo-cis-myristol-7-eoyl-[acyl-carrier protein] + H+ + NADPH -> (R)-3-hydroxy-cis-myristol-7-eoyl-[acyl-carrier protein] + NADP+  (cytosol)
   Genes: WP_090110046.1 or WP_090110058.1 or WP_090113739.1 or WP_090115315.1

64. 3-hydroxyacyl-[acyl-carrier-protein] dehydratase (n-C14:1), EC 4.2.1.61
   (R)-3-hydroxy-cis-myristol-7-eoyl-[acyl-carrier protein] -> H2O + Trans-3-cis-7-myristoleoyl-[acyl-carrier protein]  (cytosol)
   Genes: WP_090109532.1 or WP_090112893.1

65. Enoyl-[acyl-carrier-protein] reductase (NADH) (n-C14:1), EC 1.3.1.9
   H+ + NADH + Trans-3-cis-7-myristoleoyl-[acyl-carrier protein] -> NAD+ + Cis-tetradec-7-enoyl-[acyl-carrier protein] (n-C14:1)  (cytosol)
   Genes: WP_090112889.1 or WP_090113250.1 or WP_090114399.1

66. Enoyl-[acyl-carrier-protein] reductase (NADPH) (n-C14:1), EC 1.3.1.10
   H+ + NADPH + Trans-3-cis-7-myristoleoyl-[acyl-carrier protein] -> NADP+ + Cis-tetradec-7-enoyl-[acyl-carrier protein] (n-C14:1)  (cytosol)
   Genes: WP_090112889.1 or WP_090113250.1

67. Enoyl-[acyl-carrier-protein] reductase (NADPH) (n-C12:1), EC 1.3.1.10
   H+ + NADPH + Trans-3-cis-5-dodecenoyl-[acyl-carrier protein] -> Cis-dodec-5-enoyl-[acyl-carrier protein] (n-C12:1) + NADP+  (cytosol)
   Genes: WP_090112889.1 or WP_090113250.1

68. Enoyl-[acyl-carrier-protein] reductase (NADPH) (n-C8:0), EC 2.3.1.86
   H+ + NADPH + Trans-Oct-2-enoyl-[acyl-carrier protein] -> NADP+ + Octanoyl-ACP (n-C8:0ACP)  (cytosol)
   Genes: WP_090112889.1 or WP_090113250.1

69. Enoyl-[acyl-carrier-protein] reductase (NADPH) (n-C6:0), EC 2.3.1.86
   H+ + NADPH + Trans-Hex-2-enoyl-[acyl-carrier protein] -> Hexanoyl-ACP (n-C6:0ACP) + NADP+  (cytosol)
   Genes: WP_090112889.1 or WP_090113250.1

70. Enoyl-[acyl-carrier-protein] reductase (NADPH) (n-C4:0), EC 2.3.1.86
   But-2-enoyl-[acyl-carrier protein] + H+ + NADPH -> Butyryl-ACP (n-C4:0ACP) + NADP+  (cytosol)
   Genes: WP_090112889.1 or WP_090113250.1

71. D-alanine-D-alanine ligase (reversible), EC 6.3.2.4
   2 D-Alanine + ATP <-> ADP + D-Alanyl-D-alanine + H+ + Phosphate  (cytosol)
   Genes: WP_090111554.1

72. UDP-N-acetylmuramoyl-L-alanyl-D-glutamyl-meso-2,6-diaminopimeloyl-D-alanyl-D-alanine synthetase, EC 6.3.2.10
   D-Alanyl-D-alanine + ATP + UDP-N-acetylmuramoyl-L-alanyl-D-gamma-glutamyl-meso-2,6-diaminopimelate -> ADP + H+ + Phosphate + UDP-N-acetylmuramoyl-L-alanyl-D-glutamyl-meso-2,6-diaminopimeloyl-D-alanyl-D-alanine  (cytosol)
   Genes: WP_090111399.1

73. Phospho-N-acetylmuramoyl-pentapeptide-transferase (meso-2,6-diaminopimelate), EC 2.7.8.13
   Undecaprenyl phosphate + UDP-N-acetylmuramoyl-L-alanyl-D-glutamyl-meso-2,6-diaminopimeloyl-D-alanyl-D-alanine -> Undecaprenyl-diphospho-N-acetylmuramoyl-L-alanyl-D-glutamyl-meso-2,6-diaminopimeloyl-D-alanyl-D-alanine + UMP  (cytosol)
   Genes: WP_090111400.1

74. UDP-N-acetylglucosamine-N-acetylmuramyl-(pentapeptide)pyrophosphoryl-undecaprenol N-acetylglucosamine transferase, EC 2.4.1.227
   UDP-N-acetyl-D-glucosamine + Undecaprenyl-diphospho-N-acetylmuramoyl-L-alanyl-D-glutamyl-meso-2,6-diaminopimeloyl-D-alanyl-D-alanine -> H+ + Undecaprenyl-diphospho-N-acetylmuramoyl-(N-acetylglucosamine)-L-ala-D-glu-meso-2,6-diaminopimeloyl-D-ala-D-ala + UDP  (cytosol)
   Genes: WP_090111410.1

75. Fatty-acid-CoA ligase (decanoate transport via vectoral Co-A coupling)
   ATP [cytosol] + CoA [cytosol] + Decanoate (n-C10:0) [periplasm] + H+ [periplasm] -> AMP [cytosol] + Decanoyl-CoA (n-C10:0CoA) [cytosol] + H+ [cytosol] + Diphosphate [cytosol]
   Genes: WP_090111334.1 or WP_090112422.1

76. Fatty-acid-CoA thioesterase (decanoate), EC 3.1.2.2
   Decanoyl-CoA (n-C10:0CoA) + H2O -> CoA + Decanoate (n-C10:0) + H+  (cytosol)

77. Fatty-acid-CoA ligase (dodecanoate transport via vectoral Co-A coupling)
   ATP [cytosol] + CoA [cytosol] + Dodecanoate (n-C12:0) [periplasm] + H+ [periplasm] -> AMP [cytosol] + Dodecanoyl-CoA (n-C12:0CoA) [cytosol] + H+ [cytosol] + Diphosphate [cytosol]
   Genes: WP_090111334.1 or WP_090112422.1

78. Fatty-acid-CoA ligase (tetradecanoate transport via vectoral Co-A coupling)
   ATP [cytosol] + CoA [cytosol] + H+ [periplasm] + Tetradecanoate (n-C14:0) [periplasm] -> AMP [cytosol] + H+ [cytosol] + Diphosphate [cytosol] + Tetradecanoyl-CoA (n-C14:0CoA) [cytosol]
   Genes: WP_090111334.1 or WP_090112422.1

79. Fatty-acid-CoA ligase (tetradecenoate transport via vectoral Co-A coupling)
   ATP [cytosol] + CoA [cytosol] + H+ [periplasm] + Tetradecenoate (n-C14:1) [periplasm] -> AMP [cytosol] + H+ [cytosol] + Diphosphate [cytosol] + Tetradecenoyl-CoA (n-C14:1CoA) [cytosol]
   Genes: WP_090111334.1 or WP_090112422.1

80. Fatty-acid-CoA ligase (hexadecanoate transport via vectoral Co-A coupling)
   ATP [cytosol] + CoA [cytosol] + H+ [periplasm] + Hexadecanoate (n-C16:0) [periplasm] -> AMP [cytosol] + H+ [cytosol] + Palmitoyl-CoA (n-C16:0CoA) [cytosol] + Diphosphate [cytosol]
   Genes: WP_090111334.1 or WP_090112422.1

81. Fatty-acid-CoA ligase (hexadecenoate transport via vectoral Co-A coupling)
   ATP [cytosol] + CoA [cytosol] + H+ [periplasm] + Hexadecenoate (n-C16:1) [periplasm] -> AMP [cytosol] + H+ [cytosol] + Hexadecenoyl-CoA (n-C16:1CoA) [cytosol] + Diphosphate [cytosol]
   Genes: WP_090111334.1 or WP_090112422.1

82. Fatty-acid-CoA ligase (octadecanoate transport via vectoral Co-A coupling)
   ATP [cytosol] + CoA [cytosol] + H+ [periplasm] + Octadecanoate (n-C18:0) [periplasm] -> AMP [cytosol] + H+ [cytosol] + Diphosphate [cytosol] + Stearoyl-CoA (n-C18:0CoA) [cytosol]
   Genes: WP_090111334.1 or WP_090112422.1

83. Fatty-acid-CoA ligase (octadecenoate transport via vectoral Co-A coupling)
   ATP [cytosol] + CoA [cytosol] + H+ [periplasm] + Octadecenoate (n-C18:1) [periplasm] -> AMP [cytosol] + H+ [cytosol] + Octadecenoyl-CoA (n-C18:1CoA) [cytosol] + Diphosphate [cytosol]
   Genes: WP_090111334.1 or WP_090112422.1

84. Fatty-acid-CoA ligase (hexanoate transport via vectoral Co-A coupling)
   ATP [cytosol] + CoA [cytosol] + H+ [periplasm] + Hexanoate (n-C6:0) [periplasm] -> AMP [cytosol] + H+ [cytosol] + Hexanoyl-CoA (n-C6:0CoA) [cytosol] + Diphosphate [cytosol]
   Genes: WP_090111334.1 or WP_090112422.1

85. Fatty-acid-CoA ligase (octanoate transport via vectoral Co-A coupling)
   ATP [cytosol] + CoA [cytosol] + H+ [periplasm] + Octanoate (n-C8:0) [periplasm] -> AMP [cytosol] + H+ [cytosol] + Octanoyl-CoA (n-C8:0CoA) [cytosol] + Diphosphate [cytosol]
   Genes: WP_090111334.1 or WP_090112422.1

86. Glucosamine-1-phosphate N-acetyltransferase, EC 2.3.1.157
   Acetyl-CoA + D-Glucosamine 1-phosphate -> N-Acetyl-D-glucosamine 1-phosphate + CoA + H+  (cytosol)
   Genes: WP_090109046.1

87. UDP-N-acetylglucosamine diphosphorylase, EC 2.7.7.23
   N-Acetyl-D-glucosamine 1-phosphate + H+ + UTP -> Diphosphate + UDP-N-acetyl-D-glucosamine  (cytosol)
   Genes: WP_090109046.1

88. UDP-N-acetylglucosamine 1-carboxyvinyltransferase, EC 2.5.1.7
   Phosphoenolpyruvate + UDP-N-acetyl-D-glucosamine -> Phosphate + UDP-N-acetyl-3-O-(1-carboxyvinyl)-D-glucosamine  (cytosol)
   Genes: WP_090114012.1

89. UDP-N-acetylenolpyruvoylglucosamine reductase, EC 1.3.1.98
   H+ + NADPH + UDP-N-acetyl-3-O-(1-carboxyvinyl)-D-glucosamine -> NADP+ + UDP-N-acetylmuramate  (cytosol)
   Genes: WP_090111414.1

90. UDP-N-acetylmuramoyl-L-alanine synthetase, EC 6.3.2.8
   L-Alanine + ATP + UDP-N-acetylmuramate -> ADP + H+ + Phosphate + UDP-N-acetylmuramoyl-L-alanine  (cytosol)
   Genes: WP_090111553.1

91. UDP-N-acetylmuramoyl-L-alanyl-D-glutamate synthetase, EC 6.3.2.9
   ATP + D-Glutamate + UDP-N-acetylmuramoyl-L-alanine -> ADP + H+ + Phosphate + UDP-N-acetylmuramoyl-L-alanyl-D-glutamate  (cytosol)
   Genes: WP_090111402.1

92. UDP-N-acetylmuramoyl-L-alanyl-D-glutamyl-meso-2,6-diaminopimelate synthetase, EC 6.3.2.13
   Meso-2,6-Diaminoheptanedioate + ATP + UDP-N-acetylmuramoyl-L-alanyl-D-glutamate -> ADP + H+ + Phosphate + UDP-N-acetylmuramoyl-L-alanyl-D-gamma-glutamyl-meso-2,6-diaminopimelate  (cytosol)
   Genes: WP_090111396.1

93. Alpha-D-glucose cytidylyltransferase, EC 2.7.7.33
   CTP + D-Glucose 1-phosphate + H+ <-> Diphosphate + CDP-glucose  (cytosol)

94. CDP glucose 4 6 dehydratase, EC 4.2.1.45
   CDP-glucose -> H2O + CDP-4-dehydro-6-deoxy-D-glucose  (cytosol)

95. CDP 4 dehydro 6 deoxyglucose reductase
   H+ + NADH + CDP-4-dehydro-6-deoxy-D-glucose -> H2O + NAD+ + CDP-4-dehydro-3-6-dideoxy-D-glucose  (cytosol)

96. CDP abequose synthase
   H+ + NADH + CDP-4-dehydro-3-6-dideoxy-D-glucose -> NAD+ + CDP-abequose  (cytosol)

97. Abequosyl transferase
   CDP-abequose + Undecaprenyl diphosphate galactose-rhamnose-mannose -> CDP + H+ + Undecaprenyl diphosphate galactose-rhamnose-mannose-abequose  (cytosol)

98. O-antigen Acetyl-Transferase
   Acetyl-CoA + Undecaprenyl diphosphate galactose-rhamnose-mannose-abequose -> CoA + Undecaprenyl diphosphate galactose-rhamnose-mannose-abequose-acetyl  (cytosol)

99. Glucose-1-phosphate thymidylyltransferase, EC 2.7.7.24
   DTTP + D-Glucose 1-phosphate + H+ -> DTDPglucose + Diphosphate  (cytosol)
   Genes: WP_090114965.1

100. DTDPglucose 4,6-dehydratase, EC 4.2.1.46
   DTDPglucose -> DTDP-4-dehydro-6-deoxy-D-glucose + H2O  (cytosol)
   Genes: WP_090113935.1 or WP_090114967.1 or WP_090114980.1

101. DTDP-4-dehydrorhamnose 3,5-epimerase, EC 5.1.3.13
   DTDP-4-dehydro-6-deoxy-D-glucose -> DTDP-4-dehydro-6-deoxy-L-mannose  (cytosol)
   Genes: WP_090114968.1

102. DTDP-4-dehydrorhamnose reductase, EC 1.1.1.133
   DTDP-4-dehydro-6-deoxy-L-mannose + H+ + NADPH -> DTDP-L-rhamnose + NADP+  (cytosol)
   Genes: WP_090114966.1

103. Rhamnosyl transferase
   DTDP-L-rhamnose + Undecaprenyl diphosphate galactose -> DTDP + H+ + Undecaprenyl diphosphate galactose-rhamnose  (cytosol)

104. Mannosyl transferase
   GDP-D-mannose + Undecaprenyl diphosphate galactose-rhamnose -> GDP + H+ + Undecaprenyl diphosphate galactose-rhamnose-mannose  (cytosol)

105. UTP-glucose-1-phosphate uridylyltransferase (irreversible), EC 2.7.7.9
   D-Glucose 1-phosphate + H+ + UTP -> Diphosphate + UDPglucose  (cytosol)
   Genes: WP_090112045.1

106. UDPglucose 6-dehydrogenase, EC 1.1.1.22
   H2O + 2 NAD+ + UDPglucose -> 3 H+ + 2 NADH + UDP-D-glucuronate  (cytosol)
   Genes: WP_090114173.1 or WP_090114309.1 or WP_090115014.1

107. Glutamine-fructose-6-phosphate transaminase, EC 2.6.1.16
   D-Fructose 6-phosphate + L-Glutamine -> D-Glucosamine 6-phosphate + L-Glutamate  (cytosol)
   Genes: WP_090109045.1

108. Phosphoglucosamine mutase, EC 5.4.2.10
   D-Glucosamine 1-phosphate <-> D-Glucosamine 6-phosphate  (cytosol)
   Genes: WP_090111133.1

109. Glutamate racemase, EC 5.1.1.3
   D-Glutamate <-> L-Glutamate  (cytosol)
   Genes: WP_090113290.1

110. Myo-inositol 1-phosphatase, EC 3.1.3.25
   H2O + 1D-myo-Inositol 1-phosphate -> Myo-Inositol + Phosphate  (cytosol)
   Genes: WP_090110889.1 or WP_090111373.1 or WP_090112190.1

111. Undecaprenyl-diphosphatase
   H2O + Undecaprenyl diphosphate -> H+ + Phosphate + Undecaprenyl phosphate  (cytosol)
   Genes: WP_090112073.1

112. Undecaprenol-phosphate galactosephosphotransferase
   2 H+ + Undecaprenyl phosphate + UDPgalactose -> UMP + Undecaprenyl diphosphate galactose  (cytosol)

113. GDP-mannose phyrophosphatase, EC 3.6.1.21
   GDP-D-mannose + H2O -> GMP + 2 H+ + D-Mannose 1-phosphate  (cytosol)

114. Mannose-1-phosphate guanylyltransferase (GDP), EC 2.7.7.22
   GDP + H+ + D-Mannose 1-phosphate -> GDP-D-mannose + Phosphate  (cytosol)
   Genes: WP_090114168.1 or WP_090114988.1